Pathway: Mycolic acid biosynthesis - Oxalobacter formigenes
KEGG pathway ofo00074
Organism: Oxalobacter formigenes (Prokaryotes > Bacteria > Betaproteobacteria > Oxalobacter)
The steps and any description are KEGG's general ones. This genome's genes are matched to them by orthology.
Class: Metabolism > Lipid metabolism

Mycolic acids are alpha-alkyl, beta-hydroxy long-chain fatty acids, which are essential components of the cell walls of mycobacteria and related bacteria such as Nocardia and Rhodococcus. The structures of mycolic acids are composed of a meromycolic chain and an alpha-branch. Functional groups and carbon chain lengths vary depending on the genus, species and strain levels of bacteria. Corynebacteria also synthesize mycolic acids, called corynomycolic acids, which are shorter and less modified than mycobacterial mycolic acids. In mycobacteria, the biosynthetic pathway starts with de novo synthesis and elongation of fatty acids by FAS I and FAS II, respectively. FAS II products undergo further elongation, desaturation and modification to produce meromycolic acids, while carboxylation of very-long-chain acyl-CoA further elongated by FAS I yields carboxyacyl-CoA (alpha-branch). Mycolic beta-ketoester formed by condensation of the activated meromycolic chain and the carboxylated acyl chain, upon reduction, leads to the mature mycolate, TMM (trehalose monomycolate). Mycolyltransferase (Ag85) then catalyzes the transfer of a mycolate from TMM to the cell wall arabinogalactan and to other TMMs to form mAGP and TDM (trehalose dimycolate), respectively.

## Reactions
* Malonyl-CoA + Acyl-carrier protein => Malonyl-[acyl-carrier protein]. Malonyl-CoA + Acyl-carrier protein <=> CoA + Malonyl-[acyl-carrier protein] (R01626, EC 2.3.1.39). Catalysed by [acyl-carrier-protein] S-malonyltransferase: fabD_2 (BRW83_2101).
* Apo-[acyl-carrier protein] => Acyl-carrier protein. CoA + Apo-[acyl-carrier protein] <=> Adenosine 3',5'-bisphosphate + Acyl-carrier protein (R01625, EC 2.7.8.7). Catalysed by holo-[acyl-carrier protein] synthase: acpS (BRW83_0782).

## Other genes on the map
* acpP (BRW83_2099): Acyl carrier protein [K02078]
